# O-Antigen nucleotide sugar biosynthesis - Sphingomicrobium maritimum
KEGG pathway smat00541
Organism: Sphingomicrobium maritimum (Prokaryotes > Bacteria > Alphaproteobacteria > Sphingomicrobium)
The steps and any description are KEGG's general ones. This genome's genes are matched to them by orthology.
Only part of this genome's gene assignments is listed here.
Class: Metabolism > Glycan biosynthesis and metabolism

UDP-GalNAcA biosynthesis, UDP-GlcNAc => UDP-GalNAcA (module M01036, partly present):
(1) UDP-N-acetyl-alpha-D-glucosamine => UDP-N-acetyl-2-amino-2-deoxy-D-glucuronate. UDP-N-acetyl-alpha-D-glucosamine + 2 NAD+ + H2O <=> UDP-N-acetyl-2-amino-2-deoxy-D-glucuronate + 2 NADH + 2 H+ (R00421, EC 1.1.1.136). Catalysed by UDP-N-acetyl-D-glucosamine/UDP-N-acetyl-D-galactosamine dehydrogenase: tviB (WJT74_05620).
(2) UDP-N-acetyl-2-amino-2-deoxy-D-glucuronate <=> UDP-N-acetyl-D-galactosaminuronic acid. Reaction R08706.
(3) From the substrate of step 1: UDP-N-acetyl-alpha-D-glucosamine => UDP-N-acetyl-D-galactosamine. Reaction R00418.
(4) UDP-N-acetyl-D-galactosamine => UDP-N-acetyl-D-galactosaminuronic acid. UDP-N-acetyl-D-galactosamine + 2 NAD+ + H2O <=> UDP-N-acetyl-D-galactosaminuronic acid + 2 NADH + 2 H+ (R06894, EC 1.1.1.-). Catalysed by UDP-N-acetyl-D-glucosamine/UDP-N-acetyl-D-galactosamine dehydrogenase: tviB.

Further reactions:
UDP-N-acetyl-alpha-D-glucosamine <=> UDP-N-acetyl-D-mannosamine (R00420, EC 5.1.3.14). Catalysed by UDP-N-acetylglucosamine 2-epimerase (non-hydrolysing): wecB (WJT74_01005).
N-Acetyl-alpha-D-glucosamine 1-phosphate => UDP-N-acetyl-alpha-D-glucosamine. UTP + N-Acetyl-alpha-D-glucosamine 1-phosphate <=> Diphosphate + UDP-N-acetyl-alpha-D-glucosamine (R00416, EC 2.7.7.23). Catalysed by bifunctional UDP-N-acetylglucosamine pyrophosphorylase / glucosamine-1-phosphate N-acetyltransferase: glmU (WJT74_02520).
